Organism: Botryosphaeria dothidea. Proteins placed by automatic annotation (unreviewed entries).

Sub-pathway: protoheme from protoporphyrin-IX
Step 1 of 1: protoporphyrin ferrochelatase (EC 4.98.1.1). Genes: GTA08_BOTSDO06768 (A0A8H4N069)
  heme b + 2 H(+) = protoporphyrin IX + Fe(2+) [RHEA:22584]

Pathway: protoheme biosynthesis (porphyrin-containing compound metabolism) in Botryosphaeria dothidea.
